Siroheme biosynthesis in Cystobacter fuscus DSM 2262

Class: Porphyrin-containing compound metabolism. Proteins placed by automatic annotation (unreviewed entries).

Sub-pathway: sirohydrochlorin from precorrin-2
Step 1 of 1: precorrin-2 dehydrogenase (EC 1.3.1.76). Genes: D187_008321 (S9NUA2)
  precorrin-2 + NAD(+) = sirohydrochlorin + NADH + 2 H(+) [RHEA:15613]

Not placed at a step:
Other members. Genes: D187_008320 (S9Q360), D187_008344 (S9QH95)
